Aminoacyl-tRNA biosynthesis - Dechloromonas denitrificans
KEGG pathway dden00970
Organism: Dechloromonas denitrificans (Prokaryotes > Bacteria > Betaproteobacteria > Dechloromonas)
The steps and any description are KEGG's general ones. This genome's genes are matched to them by orthology.
Class: Genetic Information Processing > Translation

Reactions
* L-Tyrosine => L-Tyrosyl-tRNA(Tyr). ATP + L-Tyrosine + tRNA(Tyr) <=> AMP + Diphosphate + L-Tyrosyl-tRNA(Tyr) (R02918, EC 6.1.1.1). Catalysed by tyrosyl-tRNA synthetase: KI615_17930.
* L-Alanine => L-Alanyl-tRNA. ATP + L-Alanine + tRNA(Ala) <=> AMP + Diphosphate + L-Alanyl-tRNA (R03038, EC 6.1.1.7). Catalysed by alanyl-tRNA synthetase: alaS (KI615_06135).
* L-Arginine => L-Arginyl-tRNA(Arg). ATP + L-Arginine + tRNA(Arg) <=> AMP + Diphosphate + L-Arginyl-tRNA(Arg) (R03646, EC 6.1.1.19). Catalysed by arginyl-tRNA synthetase: KI615_19985.
* L-Asparaginyl-tRNA(Asn) => L-Aspartyl-tRNA(Asn). L-Asparaginyl-tRNA(Asn) + L-Glutamate + Orthophosphate + ADP <=> L-Aspartyl-tRNA(Asn) + L-Glutamine + ATP + H2O (R04212, EC 6.3.5.6). Catalysed by aspartyl-tRNA(Asn)/glutamyl-tRNA(Gln) amidotransferase subunit A: gatA (KI615_00555), KI615_01485; aspartyl-tRNA(Asn)/glutamyl-tRNA(Gln) amidotransferase subunit B: gatB (KI615_00565); aspartyl-tRNA(Asn)/glutamyl-tRNA(Gln) amidotransferase subunit C: gatC (KI615_00550).
* L-Cysteine => L-Cysteinyl-tRNA(Cys). ATP + L-Cysteine + tRNA(Cys) <=> AMP + Diphosphate + L-Cysteinyl-tRNA(Cys) (R03650, EC 6.1.1.16). Catalysed by cysteinyl-tRNA synthetase: cysS (KI615_17330).
* L-Glutamine => Glutaminyl-tRNA. ATP + L-Glutamine + tRNA(Gln) <=> AMP + Diphosphate + Glutaminyl-tRNA (R03652, EC 6.1.1.18). Catalysed by glutaminyl-tRNA synthetase: KI615_04215.
* Glutaminyl-tRNA => L-Glutamyl-tRNA(Gln). Glutaminyl-tRNA + L-Glutamate + Orthophosphate + ADP <=> L-Glutamyl-tRNA(Gln) + L-Glutamine + ATP + H2O (R03905, EC 6.3.5.7). Catalysed by aspartyl-tRNA(Asn)/glutamyl-tRNA(Gln) amidotransferase subunit A: gatA, KI615_01485; aspartyl-tRNA(Asn)/glutamyl-tRNA(Gln) amidotransferase subunit B: gatB; aspartyl-tRNA(Asn)/glutamyl-tRNA(Gln) amidotransferase subunit C: gatC.
* Glycine => Glycyl-tRNA(Gly). ATP + Glycine + tRNA(Gly) <=> AMP + Diphosphate + Glycyl-tRNA(Gly) (R03654, EC 6.1.1.14). Catalysed by glycyl-tRNA synthetase alpha chain: glyQ (KI615_18665); glycyl-tRNA synthetase beta chain: glyS (KI615_18670).
* L-Histidine => L-Histidyl-tRNA(His). ATP + L-Histidine + tRNA(His) <=> AMP + Diphosphate + L-Histidyl-tRNA(His) (R03655, EC 6.1.1.21). Catalysed by histidyl-tRNA synthetase: hisS (KI615_14055).
* L-Isoleucine => L-Isoleucyl-tRNA(Ile). ATP + L-Isoleucine + tRNA(Ile) <=> AMP + Diphosphate + L-Isoleucyl-tRNA(Ile) (R03656, EC 6.1.1.5). Catalysed by isoleucyl-tRNA synthetase: ileS (KI615_15495).
* L-Leucine => L-Leucyl-tRNA. ATP + L-Leucine + tRNA(Leu) <=> AMP + Diphosphate + L-Leucyl-tRNA (R03657, EC 6.1.1.4). Catalysed by leucyl-tRNA synthetase: leuS (KI615_18470).
* L-Lysine => L-Lysyl-tRNA. ATP + L-Lysine + tRNA(Lys) <=> AMP + Diphosphate + L-Lysyl-tRNA (R03658, EC 6.1.1.6). Catalysed by lysyl-tRNA synthetase, class II: lysS (KI615_07055).
* L-Methionine => L-Methionyl-tRNA. ATP + L-Methionine + tRNA(Met) <=> AMP + Diphosphate + L-Methionyl-tRNA (R03659, EC 6.1.1.10). Catalysed by methionyl-tRNA synthetase: metG (KI615_18315).
* L-Methionyl-tRNA + 10-Formyltetrahydrofolate <=> Tetrahydrofolate + N-Formylmethionyl-tRNA (R03940, EC 2.1.2.9). Catalysed by methionyl-tRNA formyltransferase: fmt (KI615_00140).
* L-Phenylalanine => L-Phenylalanyl-tRNA(Phe). ATP + L-Phenylalanine + tRNA(Phe) <=> AMP + Diphosphate + L-Phenylalanyl-tRNA(Phe) (R03660, EC 6.1.1.20). Catalysed by phenylalanyl-tRNA synthetase alpha chain: pheS (KI615_09135); phenylalanyl-tRNA synthetase beta chain: pheT (KI615_09140).
* L-Proline => L-Prolyl-tRNA(Pro). ATP + L-Proline + tRNA(Pro) <=> AMP + Diphosphate + L-Prolyl-tRNA(Pro) (R03661, EC 6.1.1.15). Catalysed by prolyl-tRNA synthetase: KI615_17985.
* L-Serine => L-Seryl-tRNA(Ser). ATP + L-Serine + tRNA(Ser) <=> AMP + Diphosphate + L-Seryl-tRNA(Ser) (R03662, EC 6.1.1.11). Catalysed by seryl-tRNA synthetase: serS (KI615_07305).
* L-Threonine => L-Threonyl-tRNA(Thr). ATP + L-Threonine + tRNA(Thr) <=> AMP + Diphosphate + L-Threonyl-tRNA(Thr) (R03663, EC 6.1.1.3). Catalysed by threonyl-tRNA synthetase: thrS (KI615_09115).
* L-Tryptophan => L-Tryptophanyl-tRNA(Trp). ATP + L-Tryptophan + tRNA(Trp) <=> AMP + Diphosphate + L-Tryptophanyl-tRNA(Trp) (R03664, EC 6.1.1.2). Catalysed by tryptophanyl-tRNA synthetase: KI615_10260.
* L-Valine => L-Valyl-tRNA(Val). ATP + L-Valine + tRNA(Val) <=> AMP + Diphosphate + L-Valyl-tRNA(Val) (R03665, EC 6.1.1.9). Catalysed by valyl-tRNA synthetase: KI615_15685.
* L-Aspartate => L-Aspartyl-tRNA(Asp). tRNA(Asp) + L-Aspartate + ATP <=> L-Aspartyl-tRNA(Asp) + Diphosphate + AMP (R05577, EC 6.1.1.12). Catalysed by aspartyl-tRNA synthetase: aspS (KI615_18035).
* L-Glutamate => L-Glutamyl-tRNA(Glu). tRNA(Glu) + L-Glutamate + ATP <=> L-Glutamyl-tRNA(Glu) + Diphosphate + AMP (R05578, EC 6.1.1.17). Catalysed by glutamyl-tRNA synthetase: gltX (KI615_07385).
* L-Serine => L-Seryl-tRNA(Sec). ATP + L-Serine + tRNA(Sec) <=> AMP + Diphosphate + L-Seryl-tRNA(Sec) (R08218, EC 6.1.1.11). Catalysed by seryl-tRNA synthetase: serS.
* L-Seryl-tRNA(Sec) => L-Selenocysteinyl-tRNA(Sec). L-Seryl-tRNA(Sec) + Selenophosphoric acid <=> L-Selenocysteinyl-tRNA(Sec) + Orthophosphate (R08219, EC 2.9.1.1). Catalysed by L-seryl-tRNA(Ser) seleniumtransferase: selA (KI615_20205).

Other genes on the map
* KI615_01385: tRNA-Ala [K14218]
* KI615_07365: tRNA-Ala [K14218]
* KI615_07380: tRNA-Ala [K14218]
* KI615_13960: tRNA-Ala [K14218]
* KI615_17915: tRNA-Ala [K14218]
* KI615_18955: tRNA-Ala [K14218]
* KI615_19725: tRNA-Ala [K14218]
* KI615_02590: tRNA-Arg [K14219]
* KI615_10330: tRNA-Arg [K14219]
* KI615_12915: tRNA-Arg [K14219]
* KI615_13060: tRNA-Arg [K14219]
* KI615_17730: tRNA-Arg [K14219]
* KI615_05220: tRNA-Asn [K14220]
* KI615_11880: tRNA-Asn [K14220]
* KI615_07355: tRNA-Asp [K14221]
* KI615_07370: tRNA-Asp [K14221]
* KI615_12280: tRNA-Asp [K14221]
* KI615_11675: tRNA-Cys [K14222]
* KI615_02920: tRNA-Gln [K14223]
* KI615_07360: tRNA-Glu [K14224]
* KI615_07375: tRNA-Glu [K14224]
* KI615_00355: tRNA-Gly [K14225]
* KI615_01775: tRNA-Gly [K14225]
* KI615_05225: tRNA-Gly [K14225]
* KI615_11670: tRNA-Gly [K14225]
* KI615_11680: tRNA-Gly [K14225]
* KI615_14555: tRNA-His [K14226]
* KI615_01380: tRNA-Ile [K14227]
* KI615_13965: tRNA-Ile [K14227]
* KI615_17920: tRNA-Ile [K14227]
* KI615_18960: tRNA-Ile [K14227]
* KI615_06375: tRNA-Leu [K14228]
* KI615_06475: tRNA-Leu [K14228]
* KI615_09075: tRNA-Leu [K14228]
* KI615_11665: tRNA-Leu [K14228]
* KI615_13995: tRNA-Leu [K14228]
* KI615_15515: tRNA-Leu [K14228]
* KI615_17185: tRNA-Leu [K14228]
* KI615_01105: tRNA-Lys [K14229]
* KI615_01110: tRNA-Lys [K14229]
* KI615_02840: tRNA-Met [K14230]
* KI615_03625: tRNA-Ile [K14230]
* KI615_05255: tRNA-Met [K14230]
* KI615_18630: tRNA-Met [K14230]
* KI615_02835: tRNA-Phe [K14231]
* KI615_09155: tRNA-Pro [K14232]
* KI615_10325: tRNA-Pro [K14232]
* KI615_18910: tRNA-Pro [K14232]
* KI615_07315: tRNA-Ser [K14233]
* KI615_09220: tRNA-Ser [K14233]
* KI615_09740: tRNA-Ser [K14233]
* KI615_17660: tRNA-Ser [K14233]
* KI615_01780: tRNA-Thr [K14234]
* KI615_04665: tRNA-Thr [K14234]
* KI615_05190: tRNA-Thr [K14234]
* KI615_07930: tRNA-Thr [K14234]
* KI615_01790: tRNA-Trp [K14235]
* KI615_01770: tRNA-Tyr [K14236]
* KI615_07390: tRNA-Val [K14237]
* KI615_07935: tRNA-Val [K14237]
* KI615_09110: tRNA-Val [K14237]
* KI615_14585: tRNA-Val [K14237]
* KI615_20220: tRNA-Sec [K14238]
